Pentose phosphate pathway in Candidatus Methanomethylophilus alvus / Methanoculleus sp. CAG:1088 (metagenomic species pangenome msp_1018)
Subsystem of Gut microbiome atlas model msp_1018, a genome-scale metabolic model of Candidatus Methanomethylophilus alvus / Methanoculleus sp. CAG:1088 (metagenomic species pangenome msp_1018). It holds 11 reactions.
The model file names no subsystems; reactions are grouped by the subsystem or pathway that their identifiers have in BiGG, VMH, KEGG or MetaCyc, so a group may be only a fragment of its pathway.

- ATP + D-Ribose → ADP + ribose-5-phosphate in the cytosol. ATP:D-ribose 5-phosphotransferase (EC 2.7.1.15), no gene assigned.
- ATP + ribose-5-phosphate → AMP + PRPP in the cytosol. ATP:D-ribose-5-phosphate pyrophosphotransferase (EC 2.7.6.1), no gene assigned.
- ribose-5-phosphate ⇌ D-Ribulose5-phosphate in the cytosol. D-Ribose-5-phosphate ketol-isomerase (EC 5.3.1.6), no gene assigned.
- D-Ribulose5-phosphate ⇌ D-Xylulose5-phosphate in the cytosol. D-Ribulose-5-phosphate 3-epimerase (EC 5.1.3.1), no gene assigned.
- Formaldehyde + D-Ribulose5-phosphate → D-arabino-6-Phospho-hex-3-ulose in the cytosol. D-arabino-3-Hexulose 6-phosphate formaldehyde-lyase (EC 4.1.2.-), no gene assigned.
- Ribose 1-phosphate ⇌ ribose-5-phosphate in the cytosol. D-Ribose 1,5-phosphomutase (EC 5.4.2.2, 5.4.2.7), no gene assigned.
- ATP + 2-keto-3-deoxygluconate → ADP + 2-Keto-3-deoxy-6-phosphogluconate in the cytosol. ATP:2-dehydro-3-deoxy-D-gluconate 6-phosphotransferase (EC 2.7.1.45), no gene assigned.
- Glyceraldehyde3-phosphate + Sedoheptulose7-phosphate → ribose-5-phosphate + D-Xylulose5-phosphate in the cytosol. Sedoheptulose-7-phosphate:D-glyceraldehyde-3-phosphate (EC 2.2.1.1), no gene assigned.
- Glyceraldehyde3-phosphate + Sedoheptulose7-phosphate ⇌ D-fructose-6-phosphate + D-Erythrose4-phosphate in the cytosol. Sedoheptulose-7-phosphate:D-glyceraldehyde-3-phosphate (EC 2.2.1.2), no gene assigned.
- ADP + deoxyribose-5-phosphate ⇌ ATP + Thyminose in the cytosol. Deoxyribokinase (EC 2.7.1.15), no gene assigned.
- ATP + Glycerate → ADP + 2-Phospho-D-glycerate in the cytosol. glycerate kinase (EC 2.7.1.31), no gene assigned.